Biotin biosynthesis in Cuspidothrix issatschenkoi CHARLIE-1

Class: Cofactor biosynthesis. Proteins placed by automatic annotation (unreviewed entries).

Sub-pathway: biotin from 7,8-diaminononanoate
Step 1 of 2: dethiobiotin synthase (EC 6.3.3.3). Genes: bioD (CUN59_03895, A0A2S6CXP9)
  (7R,8S)-7,8-diammoniononanoate + CO2 + ATP = (4R,5S)-dethiobiotin + ADP + phosphate + 3 H(+) [RHEA:15805]
  (7R,8S)-8-amino-7-(carboxyamino)nonanoate + ATP = (4R,5S)-dethiobiotin + ADP + phosphate + H(+) [RHEA:63684]
Step 2 of 2: biotin synthase (EC 2.8.1.6). Genes: bioB (CUN59_09995, A0A2S6CUM3)
  (4R,5S)-dethiobiotin + (sulfur carrier)-SH + 2 reduced [2Fe-2S]-[ferredoxin] + 2 S-adenosyl-L-methionine = (sulfur carrier)-H + biotin + 2 5'-deoxyadenosine + 2 L-methionine + 2 oxidized [2Fe-2S]-[ferredoxin] [RHEA:22060]

Not placed at a step:
Member: 8-amino-7-oxononanoate synthase (EC 2.3.1.47). Genes: bioF (CUN59_08740, A0A2S6CV98)
  6-carboxyhexanoyl-[ACP] + L-alanine + H(+) = (8S)-8-amino-7-oxononanoate + holo-[ACP] + CO2 [RHEA:42288]
Member: 8-amino-7-oxononanoate carboxylating dehydrogenase (EC 2.6.1.121). Genes: bioU (CUN59_10195, A0A2S6CUR1)
  (8S)-8-amino-7-oxononanoate + L-lysyl-[protein] + NADH + H(+) = N(6)-[(2S,3R)-2-amino-8-carboxyoctan-3-yl]-L-lysyl-[protein] + NAD(+) + H2O [RHEA:63672]
  (8S)-8-amino-7-oxononanoate + L-lysyl-[protein] + NADPH + H(+) = N(6)-[(2S,3R)-2-amino-8-carboxyoctan-3-yl]-L-lysyl-[protein] + NADP(+) + H2O [RHEA:63664]
  N(6)-[(2S,3R)-2-amino-8-carboxyoctan-3-yl]-L-lysyl-[protein] + CO2 + NAD(+) + H2O = (7R,8S)-8-amino-7-(carboxyamino)nonanoate + (S)-2-amino-6-oxohexanoyl-[protein] + NADH + 3 H(+) [RHEA:63676]
  (8S)-8-amino-7-oxononanoate + L-lysyl-[protein] + CO2 = (7R,8S)-8-amino-7-(carboxyamino)nonanoate + (S)-2-amino-6-oxohexanoyl-[protein] + 2 H(+) [RHEA:63660]
  N(6)-[(2S,3R)-2-amino-8-carboxyoctan-3-yl]-L-lysyl-[protein] + CO2 + NADP(+) + H2O = (7R,8S)-8-amino-7-(carboxyamino)nonanoate + (S)-2-amino-6-oxohexanoyl-[protein] + NADPH + 3 H(+) [RHEA:63668]
